MapMan bin: RNA biosynthesis > RNA polymerase II-dependent transcription > transcription co-activation > TFIId complex > component TAF11
Species: Cucumis sativus L.
Database: MapMan bin assignment (PLAZA 5.0)
Identifier: 15.3.4.2.7
Parent bin: RNA biosynthesis > RNA polymerase II-dependent transcription > transcription co-activation > TFIId complex

Genes assigned to this bin (1):
- CsaV3_3G003450
